Pantothenate and CoA biosynthesis - Leclercia adecarboxylata
KEGG pathway lax00770
Organism: Leclercia adecarboxylata (Prokaryotes > Bacteria > Enterobacteria > Leclercia)
Genes are placed on KEGG's reference pathway by orthology. The organism may not use every step.
Class: Metabolism > Metabolism of cofactors and vitamins

Pantothenate biosynthesis, valine/L-aspartate => pantothenate (module M00119, complete in this genome):
1) L-Valine <=> 3-Methyl-2-oxobutanoic acid. L-Valine + 2-Oxoglutarate <=> 3-Methyl-2-oxobutanoic acid + L-Glutamate (R01214, EC 2.6.1.42). Catalysed by branched-chain amino acid aminotransferase: APT61_00790.
2) 3-Methyl-2-oxobutanoic acid => 2-Dehydropantoate. 5,10-Methylenetetrahydrofolate + 3-Methyl-2-oxobutanoic acid + H2O <=> Tetrahydrofolate + 2-Dehydropantoate (R01226, EC 2.1.2.11). Catalysed by 3-methyl-2-oxobutanoate hydroxymethyltransferase: panB (APT61_18390).
3) 2-Dehydropantoate <=> (R)-Pantoate. (R)-Pantoate + NADP+ <=> 2-Dehydropantoate + NADPH + H+ (R02472, EC 1.1.1.169). Catalysed by 2-dehydropantoate 2-reductase: APT61_17380.
4) New starting compound: L-Aspartate => beta-Alanine. L-Aspartate <=> beta-Alanine + CO2 (R00489, EC 4.1.1.11). Catalysed by aspartate 1-decarboxylase: APT61_18400.
5) (R)-Pantoate + beta-Alanine => Pantothenate. ATP + (R)-Pantoate + beta-Alanine <=> AMP + Diphosphate + Pantothenate (R02473, EC 6.3.2.1). Catalysed by pantoate--beta-alanine ligase: panC (APT61_18395).

Coenzyme A biosynthesis, pantothenate => CoA (module M00120, complete in this genome):
1) Pantothenate => D-4'-Phosphopantothenate. ATP + Pantothenate <=> ADP + D-4'-Phosphopantothenate (R03018, EC 2.7.1.33). Catalysed by type I pantothenate kinase: APT61_21255.
2) D-4'-Phosphopantothenate => (R)-4'-Phosphopantothenoyl-L-cysteine. CTP + D-4'-Phosphopantothenate + L-Cysteine <=> CMP + Diphosphate + (R)-4'-Phosphopantothenoyl-L-cysteine (R04231, EC 6.3.2.5). Catalysed by phosphopantothenoylcysteine decarboxylase / phosphopantothenate---cysteine ligase: APT61_21690.
3) (R)-4'-Phosphopantothenoyl-L-cysteine => Pantetheine 4'-phosphate. (R)-4'-Phosphopantothenoyl-L-cysteine <=> Pantetheine 4'-phosphate + CO2 (R03269, EC 4.1.1.36). Catalysed by phosphopantothenoylcysteine decarboxylase / phosphopantothenate---cysteine ligase: APT61_21690.
4) Pantetheine 4'-phosphate <=> Dephospho-CoA. ATP + Pantetheine 4'-phosphate <=> Diphosphate + Dephospho-CoA (R03035, EC 2.7.7.3). Catalysed by pantetheine-phosphate adenylyltransferase: coaD (APT61_21665).
5) Dephospho-CoA => CoA. ATP + Dephospho-CoA <=> ADP + CoA (R00130, EC 2.7.1.24). Catalysed by dephospho-CoA kinase: coaE (APT61_18550).

Further reactions:
* 3-Aminopropanal => beta-Alanine. 3-Aminopropanal + NAD+ + H2O <=> beta-Alanine + NADH + H+ (R00904, EC 1.2.1.3). Catalysed by aldehyde dehydrogenase (NAD+): APT61_19590.
* Pantetheine 4'-phosphate <=> Dephospho-CoA. Dephospho-CoA + H2O <=> Pantetheine 4'-phosphate + AMP (R03036, EC 3.6.1.9). Catalysed by nucleoside triphosphate diphosphatase: mazG (APT61_04625).
* CoA + Apo-[acyl-carrier protein] => Acyl-carrier protein + Adenosine 3',5'-bisphosphate. CoA + Apo-[acyl-carrier protein] <=> Adenosine 3',5'-bisphosphate + Acyl-carrier protein (R01625, EC 2.7.8.7, 2.7.8.-). Catalysed by holo-[acyl-carrier protein] synthase: acpS (APT61_05815); enterobactin synthetase component D / holo-[acyl-carrier protein] synthase: APT61_16680; 4'-phosphopantetheinyl transferase: APT61_01330.
* Acyl-carrier protein => Pantetheine 4'-phosphate + Apo-[acyl-carrier protein]. Acyl-carrier protein + H2O <=> Pantetheine 4'-phosphate + Apo-[acyl-carrier protein] (R01623, EC 3.1.4.14). Catalysed by acyl carrier protein phosphodiesterase: APT61_17485.
* Pyruvate => (S)-2-Acetolactate. (S)-2-Acetolactate + CO2 <=> 2 Pyruvate (R00226, EC 2.2.1.6). Catalysed by acetolactate synthase I/II/III large subunit: APT61_00780, APT61_18670, APT61_21955; acetolactate synthase I/III small subunit: ilvH (APT61_18665), APT61_21950; acetolactate synthase II small subunit: ilvM (APT61_00785).
* (S)-2-Acetolactate => (R)-2,3-Dihydroxy-3-methylbutanoate. (R)-2,3-Dihydroxy-3-methylbutanoate + NADP+ <=> (S)-2-Acetolactate + NADPH + H+ (R04439, EC 1.1.1.86). Catalysed by ketol-acid reductoisomerase: APT61_00810.
* (R)-2,3-Dihydroxy-3-methylbutanoate => 3-Methyl-2-oxobutanoic acid. (R)-2,3-Dihydroxy-3-methylbutanoate <=> 3-Methyl-2-oxobutanoic acid + H2O (R04441, EC 4.2.1.9). Catalysed by dihydroxy-acid dehydratase: APT61_00795.
* 3-Ureidopropionate => beta-Alanine. 3-Ureidopropionate + H2O <=> beta-Alanine + CO2 + Ammonia (R00905, EC 3.5.1.6). Catalysed by beta-ureidopropionase / N-carbamoyl-L-amino-acid hydrolase: APT61_11025.
* Pantetheine => Pantetheine 4'-phosphate. ATP + Pantetheine <=> ADP + Pantetheine 4'-phosphate (R02971, EC 2.7.1.33). Catalysed by type I pantothenate kinase: APT61_21255.
* N-((R)-Pantothenoyl)-L-cysteine => (R)-4'-Phosphopantothenoyl-L-cysteine. ATP + N-((R)-Pantothenoyl)-L-cysteine <=> ADP + (R)-4'-Phosphopantothenoyl-L-cysteine (R04391, EC 2.7.1.33). Catalysed by type I pantothenate kinase: APT61_21255.

Modules complete in this genome:
* Valine/isoleucine biosynthesis, pyruvate => valine / 2-oxobutanoate => isoleucine (M00019)
* Pantothenate biosynthesis, valine/L-aspartate => pantothenate (M00119)
* Coenzyme A biosynthesis, pantothenate => CoA (M00120)
